MapMan bin: Protein homeostasis > ubiquitin-proteasome system > ubiquitin-fold protein conjugation > ubiquitin conjugation (ubiquitylation) > ubiquitin-ligase E3 activities > RING-domain E3 ligase activities > E3 ubiquitin ligase (DA2)
Species: Brachypodium distachyon
Database: MapMan bin assignment (PLAZA 5.0)
Identifier: 19.2.2.1.4.3.6
Parent bin: Protein homeostasis > ubiquitin-proteasome system > ubiquitin-fold protein conjugation > ubiquitin conjugation (ubiquitylation) > ubiquitin-ligase E3 activities > RING-domain E3 ligase activities

Genes assigned to this bin (3):
- LOC100834478 (protein sip5)
- LOC100842868 (uncharacterized LOC100842868)
- LOC100845548 (protein SIP5)
